Folate biosynthesis in Actibacterium sp. EMB200-NS6
Subsystem of KBase model GCF_001305615.1, a genome-scale metabolic model of Actibacterium sp. EMB200-NS6. It holds 13 reactions and 17 genes.
The model file names no subsystems; reactions are grouped by the subsystem or pathway that their identifiers have in BiGG, VMH, KEGG or MetaCyc, so a group may be only a fragment of its pathway.

1. chorismate:L-glutamine aminotransferase, EC 2.6.1.85
   L-Glutamine + Chorismate <-> L-Glutamate + ADC  (cytosol)
   Genes: TQ29_RS10580 or TQ29_RS10580 or TQ29_RS12380

2. 7,8-dihydropteroate:L-glutamate ligase (ADP-forming), EC 6.3.2.12, 6.3.2.17
   ATP + L-Glutamate + Dihydropteroate -> ADP + Phosphate + H+ + Dihydrofolate  (cytosol)
   Genes: TQ29_RS01410

3. Tetrahydrofolate:L-glutamate gamma-ligase (ADP-forming), EC 6.3.2.17
   ATP + L-Glutamate + Tetrahydrofolate -> ADP + Phosphate + H+ + THF-L-glutamate  (cytosol)
   Genes: TQ29_RS01410

4. 4-amino-4-deoxychorismate pyruvate-lyase, EC 4.1.3.38
   ADC -> Pyruvate + H+ + ABEE  (cytosol)

5. 2-amino-4-hydroxy-6-hydroxymethyl-7,8-dihydropteridine-diphosphate:4-aminobenzoate 2-amino-4-hydroxydihydropteridine-6-methenyltransferase, EC 2.5.1.15
   ABEE + 2-Amino-4-hydroxy-6-hydroxymethyl-7-8-dihydropteridinediphosphate -> PPi + H+ + Dihydropteroate  (cytosol)
   Genes: TQ29_RS12365

6. 2-amino-4-hydroxy-6-hydroxymethyl-7,8-dihydropteridine:4-aminobenzoate 2-amino-4-hydroxydihydropteridine-6-methenyltransferase, EC 2.5.1.15
   ABEE + 6-hydroxymethyl dihydropterin <-> H2O + Dihydropteroate  (cytosol)
   Genes: TQ29_RS12365

7. GTP 8,9-hydrolase, EC 3.5.4.16
   H2O + GTP -> Formamidopyrimidine nucleoside triphosphate  (cytosol)
   Genes: TQ29_RS12385

8. formamidopyrimidine nucleoside triphosphate amidohydrolase, EC 3.5.4.16
   H2O + Formamidopyrimidine nucleoside triphosphate <-> Formate + H+ + 2,5-Diaminopyrimidine nucleoside triphosphate  (cytosol)
   Genes: TQ29_RS12385

9. 2,5-Diaminopyrimidine nucleoside triphosphate mutase, EC 3.5.4.16
   2,5-Diaminopyrimidine nucleoside triphosphate <-> 2,5-Diamino-6-(5'-triphosphoryl-3',4'-trihydroxy-2'-oxopentyl)- amino-4-oxopyrimidine  (cytosol)
   Genes: TQ29_RS12385

10. 2-Amino-4-hydroxy-6-(erythro-1,2,3-trihydroxypropyl) dihydropteridine triphosphate hydrolase, EC 3.5.4.16
   2,5-Diamino-6-(5'-triphosphoryl-3',4'-trihydroxy-2'-oxopentyl)- amino-4-oxopyrimidine -> H2O + 7,8-Dihydroneopterin 3'-triphosphate  (cytosol)
   Genes: TQ29_RS12385

11. 2-Amino-4-hydroxy-6-(erythro-1,2,3-trihydroxypropyl) dihydropteridine triphosphate phosphohydrolase (alkaline optimum), EC 3.1.3.1
   3 H2O + 7,8-Dihydroneopterin 3'-triphosphate -> 3 Phosphate + 3 H+ + Dihydroneopterin  (cytosol)
   Genes: TQ29_RS12145 and TQ29_RS06440 and TQ29_RS15115 and TQ29_RS17110 and TQ29_RS16800 and TQ29_RS11720 and TQ29_RS03210 and TQ29_RS14595 and TQ29_RS04270 and TQ29_RS04730 and TQ29_RS07935

12. 2-amino-4-hydroxy-6-(D-erythro-1,2,3-trihydroxypropyl)-7,8-dihydropteridine glycolaldehyde-lyase, EC 4.1.2.25
   Dihydroneopterin -> Glycolaldehyde + 6-hydroxymethyl dihydropterin  (cytosol)

13. ATP:2-amino-4-hydroxy-6-hydroxymethyl-7,8-dihydropteridine 6'-pyrophosphotransferase, EC 2.7.6.3
   ATP + 6-hydroxymethyl dihydropterin <-> AMP + H+ + 2-Amino-4-hydroxy-6-hydroxymethyl-7-8-dihydropteridinediphosphate  (cytosol)
   Genes: TQ29_RS12360